EMBL GEMs Brachymonas chironomi DSM 19884: Nitrogen metabolism
Organism: Brachymonas chironomi DSM 19884
7 reactions and 5 genes.
The model file names no subsystems; reactions are grouped by the subsystem or pathway that their identifiers have in BiGG, VMH, KEGG or MetaCyc, so a group may be only a fragment of its pathway.

reaction | equation | compartment | EC | gene rule | PMID
Agmatine deaminase | Agmatine + H2O => H+ + Ammonium + N-Carbamoylputrescine | cytosol | 3.5.3.12 | - | -
N-carbamoylputrescine amidohydrolase | 2 H+ + 2 H2O + N-Carbamoylputrescine => Bicarbonate + Ammonium + Putrescine | cytosol | - | - | -
Cyanate aminohydrolase | Cyanate + 3 H+ + Bicarbonate => 2 CO2 + Ammonium | cytosol | 4.2.1.104 | WP_018715273.1 | -
GLYCL 2 | CO2 + 5,10-Methylenetetrahydrofolate + NADH + Ammonium => Glycine + NAD+ + 5,6,7,8-Tetrahydrofolate | cytosol | 2.1.2.10 | WP_018714584.1 | -
Carboxylic acid dissociation | CO2 + H2O <=> Carbonic acid | cytosol | - | WP_018714595.1 | -
NADH:flavorubredoxin oxidoreductase | H+ + NADH + 2 Nitric oxide => H2O + Nitrous oxide + NAD+ | cytosol | 1.7.1.14 | WP_018715269.1 and WP_033394833.1 | -
Nitrate reductase (Cytochrome c) periplasmic | 4 H+ [cytosol] + Nitrate [cytosol] + 2 Ferrocytochrome C [cytosol] => H2O [cytosol] + Nitrite [cytosol] + 2 H+ [periplasm] + 2 Ferricytochrome c [cytosol] | several | - | - | -